UMP biosynthesis via salvage pathway in Smithornis capensis

Class: Pyrimidine metabolism. Proteins placed by automatic annotation (unreviewed entries).

Sub-pathway: UMP from uridine
Step 1 of 1: uridine/cytidine kinase (EC 2.7.1.48). Genes: Uckl1_1 (SMICAP_R12989, A0A7K8R951)
  uridine + ATP = UMP + ADP + H(+) [RHEA:16825]
  cytidine + ATP = CMP + ADP + H(+) [RHEA:24674]
Step 1 of 1: uridine/cytidine kinase (EC 2.7.1.48). Genes: Uckl1_0 (SMICAP_R09367, A0A7K8QKE4), Uck1 (SMICAP_R06761, A0A7K8QW86)
  cytidine + ATP = CMP + ADP + H(+) [RHEA:24674]
  uridine + ATP = UMP + ADP + H(+) [RHEA:16825]

Sub-pathway: uracil from uridine (phosphorylase route)
Step 1 of 1: uridine phosphorylase (EC 2.4.2.3); pyrimidine-nucleoside phosphorylase (EC 2.4.2.2). Genes: Upp2 (SMICAP_R04880, A0A7K8QN41), Upp1 (SMICAP_R14442, A0A7K8R648)
  uridine + phosphate = alpha-D-ribose 1-phosphate + uracil [RHEA:24388]
